Phenylalanine metabolism - Melitaea cinxia (Glanville fritillary)
KEGG pathway mcix00360
Organism: Melitaea cinxia (Glanville fritillary) (Eukaryotes > Animals > Insects > Lepidoptera)
Projected from a reference pathway through KEGG orthologs, so not all of it need apply to this organism.
Class: Metabolism > Amino acid metabolism

Reactions:
  Phenylpyruvate <=> L-Phenylalanine. L-Phenylalanine + 2-Oxoglutarate <=> Phenylpyruvate + L-Glutamate (R00694, EC 2.6.1.1, 2.6.1.5). Catalysed by tyrosine aminotransferase: Tat (123669524); aspartate aminotransferase, cytoplasmic: Got1 (123663091); aspartate aminotransferase, mitochondrial: Got2 (123669540).
  Phenylpyruvate => 2-Hydroxyphenylacetate. Phenylpyruvate + Oxygen <=> 2-Hydroxyphenylacetate + CO2 (R01372, EC 1.13.11.27). Catalysed by 4-hydroxyphenylpyruvate dioxygenase: 123656729, 123656731.
  Phenylacetaldehyde <=> Phenylacetic acid. Phenylacetaldehyde + NAD+ + H2O <=> Phenylacetic acid + NADH + H+ (R02536, EC 1.2.1.5). Catalysed by aldehyde dehydrogenase (NAD(P)+): Aldh-III (123661925).
  Phenylacetaldehyde <=> Phenylacetic acid. Phenylacetaldehyde + NADP+ + H2O <=> Phenylacetic acid + NADPH + H+ (R02537, EC 1.2.1.5). Catalysed by aldehyde dehydrogenase (NAD(P)+): Aldh-III.
  Phenylpyruvate <=> 2-Hydroxy-3-phenylpropenoate (R01378, EC 5.3.2.1). Catalysed by phenylpyruvate tautomerase: Mif (123663400), 123668620.
  L-Phenylalanine => Phenethylamine. L-Phenylalanine <=> Phenethylamine + CO2 (R00699, EC 4.1.1.28). Catalysed by aromatic-L-amino-acid/L-tryptophan decarboxylase: 123669485.
  L-Phenylalanine => L-Tyrosine. Tetrahydrobiopterin + L-Phenylalanine + Oxygen <=> Dihydrobiopterin + L-Tyrosine + H2O (R01795, EC 1.14.16.1). Catalysed by phenylalanine-4-hydroxylase: 123668470.
